# Rsa1.0_00284.1_g00026.1 targets (part 2 of 2)

Organism: Raphanus sativus
Source: PlantRegMap
Method: promoter motif matches that lie in conserved elements or pass the FunTFBS conservation filter

Targets with a motif in a conserved element, continued:
Rsa1.0_00030.1_g00034.1, Rsa1.0_00577.1_g00024.1, Rsa1.0_02185.1_g00003.1, Rsa1.0_02343.1_g00001.1, Rsa1.0_00028.1_g00019.1, Rsa1.0_01908.1_g00005.1, Rsa1.0_04142.1_g00006.1, Rsa1.0_00020.1_g00032.1, Rsa1.0_01527.1_g00006.1, Rsa1.0_00646.1_g00004.1, Rsa1.0_03632.1_g00002.1, Rsa1.0_01173.1_g00007.1, Rsa1.0_01988.1_g00001.1, Rsa1.0_00514.1_g00004.1, Rsa1.0_02036.1_g00003.1, Rsa1.0_01218.1_g00003.1, Rsa1.0_00940.1_g00002.1, Rsa1.0_00029.1_g00035.1, Rsa1.0_05823.1_g00004.1, Rsa1.0_04081.1_g00003.1, Rsa1.0_00720.1_g00013.1, Rsa1.0_00721.1_g00009.1, Rsa1.0_01968.1_g00002.1, Rsa1.0_03890.1_g00007.1, Rsa1.0_05804.1_g00003.1,
Rsa1.0_04057.1_g00002.1, Rsa1.0_00838.1_g00008.1, Rsa1.0_06566.1_g00003.1, Rsa1.0_00853.1_g00001.1, Rsa1.0_02314.1_g00004.1, Rsa1.0_02777.1_g00005.1, Rsa1.0_00221.1_g00009.1, Rsa1.0_00301.1_g00045.1, Rsa1.0_00925.1_g00007.1, Rsa1.0_00087.1_g00112.1, Rsa1.0_00154.1_g00017.1, Rsa1.0_04944.1_g00001.1, Rsa1.0_00876.1_g00008.1, Rsa1.0_00152.1_g00026.1, Rsa1.0_00150.1_g00024.1, Rsa1.0_00763.1_g00006.1, Rsa1.0_00303.1_g00001.1, Rsa1.0_00025.1_g00009.1, Rsa1.0_02000.1_g00003.1, Rsa1.0_00117.1_g00013.1, Rsa1.0_00110.1_g00024.1, Rsa1.0_00926.1_g00017.1, Rsa1.0_01400.1_g00008.1, Rsa1.0_00043.1_g00038.1, Rsa1.0_00553.1_g00005.1,
Rsa1.0_00122.1_g00010.1, Rsa1.0_00596.1_g00017.1, Rsa1.0_00261.1_g00002.1, Rsa1.0_01357.1_g00009.1, Rsa1.0_02605.1_g00007.1, Rsa1.0_06865.1_g00002.1, Rsa1.0_00409.1_g00019.1, Rsa1.0_00591.1_g00004.1, Rsa1.0_00357.1_g00011.1, Rsa1.0_01634.1_g00012.1, Rsa1.0_03127.1_g00004.1, Rsa1.0_01701.1_g00015.1, Rsa1.0_01086.1_g00001.1, Rsa1.0_00726.1_g00003.1, Rsa1.0_02737.1_g00003.1, Rsa1.0_00427.1_g00009.1, Rsa1.0_02913.1_g00004.1, Rsa1.0_00235.1_g00020.1, Rsa1.0_00201.1_g00036.1, Rsa1.0_00055.1_g00030.1, Rsa1.0_00734.1_g00007.1, Rsa1.0_00833.1_g00001.1, Rsa1.0_02911.1_g00007.1, Rsa1.0_00312.1_g00008.1, Rsa1.0_03774.1_g00004.1,
Rsa1.0_00015.1_g00022.1, Rsa1.0_00071.1_g00028.1, Rsa1.0_00376.1_g00017.1, Rsa1.0_03019.1_g00003.1, Rsa1.0_06681.1_g00002.1, Rsa1.0_00436.1_g00001.1, Rsa1.0_00576.1_g00013.1, Rsa1.0_00226.1_g00009.1, Rsa1.0_05864.1_g00003.1, Rsa1.0_02712.1_g00004.1, Rsa1.0_04010.1_g00001.1, Rsa1.0_00681.1_g00009.1, Rsa1.0_00069.1_g00040.1, Rsa1.0_00653.1_g00011.1, Rsa1.0_01662.1_g00007.1, Rsa1.0_01419.1_g00012.1, Rsa1.0_00030.1_g00043.1, Rsa1.0_02423.1_g00002.1, Rsa1.0_02220.1_g00008.1, Rsa1.0_01245.1_g00011.1, Rsa1.0_01323.1_g00005.1, Rsa1.0_02591.1_g00002.1, Rsa1.0_01361.1_g00004.1, Rsa1.0_00766.1_g00007.1, Rsa1.0_00849.1_g00010.1,
Rsa1.0_01039.1_g00011.1, Rsa1.0_02975.1_g00005.1, Rsa1.0_02536.1_g00003.1, Rsa1.0_00417.1_g00014.1, Rsa1.0_02329.1_g00003.1, Rsa1.0_00657.1_g00013.1, Rsa1.0_01966.1_g00009.1, Rsa1.0_00332.1_g00009.1, Rsa1.0_00144.1_g00026.1, Rsa1.0_00829.1_g00019.1, Rsa1.0_00116.1_g00003.1, Rsa1.0_00401.1_g00003.1, Rsa1.0_02220.1_g00003.1, Rsa1.0_00339.1_g00004.1, Rsa1.0_01704.1_g00007.1, Rsa1.0_00505.1_g00017.1, Rsa1.0_00196.1_g00008.1, Rsa1.0_00215.1_g00009.1, Rsa1.0_00616.1_g00011.1, Rsa1.0_00127.1_g00033.1, Rsa1.0_00237.1_g00040.1, Rsa1.0_00051.1_g00034.1, Rsa1.0_06051.1_g00001.1, Rsa1.0_02128.1_g00007.1, Rsa1.0_00134.1_g00001.1,
Rsa1.0_00087.1_g00077.1, Rsa1.0_03191.1_g00007.1, Rsa1.0_00688.1_g00009.1, Rsa1.0_02313.1_g00001.1, Rsa1.0_00124.1_g00003.1, Rsa1.0_00258.1_g00007.1, Rsa1.0_01701.1_g00009.1, Rsa1.0_00178.1_g00008.1, Rsa1.0_03521.1_g00008.1, Rsa1.0_02316.1_g00003.1, Rsa1.0_00358.1_g00015.1, Rsa1.0_02289.1_g00004.1, Rsa1.0_02431.1_g00006.1, Rsa1.0_01504.1_g00009.1, Rsa1.0_04097.1_g00002.1, Rsa1.0_02544.1_g00008.1, Rsa1.0_01409.1_g00003.1, Rsa1.0_00694.1_g00013.1, Rsa1.0_00067.1_g00017.1, Rsa1.0_01602.1_g00006.1, Rsa1.0_01466.1_g00002.1, Rsa1.0_00082.1_g00017.1, Rsa1.0_00006.1_g00043.1, Rsa1.0_05974.1_g00002.1, Rsa1.0_00054.1_g00005.1,
Rsa1.0_00191.1_g00006.1, Rsa1.0_02798.1_g00002.1, Rsa1.0_01137.1_g00007.1, Rsa1.0_01100.1_g00002.1, Rsa1.0_00096.1_g00028.1, Rsa1.0_04090.1_g00002.1, Rsa1.0_00305.1_g00004.1, Rsa1.0_05906.1_g00004.1, Rsa1.0_00025.1_g00024.1, Rsa1.0_00732.1_g00014.1, Rsa1.0_02224.1_g00002.1, Rsa1.0_02561.1_g00006.1, Rsa1.0_01360.1_g00010.1, Rsa1.0_02584.1_g00004.1, Rsa1.0_00920.1_g00027.1, Rsa1.0_04112.1_g00001.1, Rsa1.0_01008.1_g00002.1, Rsa1.0_05367.1_g00003.1, Rsa1.0_00272.1_g00017.1, Rsa1.0_02588.1_g00009.1, Rsa1.0_01041.1_g00005.1, Rsa1.0_01829.1_g00005.1, Rsa1.0_00055.1_g00023.1, Rsa1.0_00104.1_g00043.1, Rsa1.0_00006.1_g00044.1,
Rsa1.0_00451.1_g00020.1, Rsa1.0_00115.1_g00021.1, Rsa1.0_00052.1_g00003.1, Rsa1.0_00501.1_g00006.1, Rsa1.0_00944.1_g00001.1, Rsa1.0_03774.1_g00005.1, Rsa1.0_04027.1_g00002.1, Rsa1.0_03225.1_g00004.1, Rsa1.0_00142.1_g00020.1, Rsa1.0_01401.1_g00008.1, Rsa1.0_04428.1_g00005.1, Rsa1.0_00193.1_g00006.1, Rsa1.0_02000.1_g00004.1, Rsa1.0_00198.1_g00012.1, Rsa1.0_01442.1_g00002.1, Rsa1.0_01706.1_g00002.1, Rsa1.0_00538.1_g00017.1, Rsa1.0_01023.1_g00004.1, Rsa1.0_01195.1_g00005.1, Rsa1.0_03606.1_g00002.1, Rsa1.0_02592.1_g00001.1, Rsa1.0_04045.1_g00003.1, Rsa1.0_00323.1_g00014.1, Rsa1.0_00030.1_g00014.1, Rsa1.0_03996.1_g00002.1,
Rsa1.0_00489.1_g00009.1, Rsa1.0_00773.1_g00004.1, Rsa1.0_01440.1_g00009.1, Rsa1.0_00017.1_g00023.1, Rsa1.0_00087.1_g00093.1, Rsa1.0_00210.1_g00006.1, Rsa1.0_01492.1_g00008.1, Rsa1.0_02700.1_g00003.1, Rsa1.0_00543.1_g00013.1, Rsa1.0_00088.1_g00026.1, Rsa1.0_00116.1_g00020.1, Rsa1.0_00880.1_g00012.1, Rsa1.0_03188.1_g00003.1, Rsa1.0_00055.1_g00006.1, Rsa1.0_05614.1_g00001.1, Rsa1.0_01964.1_g00001.1, Rsa1.0_00811.1_g00004.1, Rsa1.0_04101.1_g00001.1, Rsa1.0_05007.1_g00002.1, Rsa1.0_00230.1_g00016.1, Rsa1.0_00601.1_g00009.1, Rsa1.0_02991.1_g00004.1, Rsa1.0_01126.1_g00013.1, Rsa1.0_01484.1_g00004.1, Rsa1.0_01466.1_g00010.1,
Rsa1.0_00058.1_g00028.1, Rsa1.0_01007.1_g00008.1, Rsa1.0_00635.1_g00004.1, Rsa1.0_01951.1_g00009.1, Rsa1.0_04857.1_g00002.1, Rsa1.0_00437.1_g00003.1, Rsa1.0_00284.1_g00004.1, Rsa1.0_00869.1_g00010.1, Rsa1.0_01949.1_g00001.1, Rsa1.0_06040.1_g00002.1, Rsa1.0_00033.1_g00056.1, Rsa1.0_00525.1_g00005.1, Rsa1.0_05442.1_g00001.1, Rsa1.0_06088.1_g00001.1, Rsa1.0_00157.1_g00010.1, Rsa1.0_00425.1_g00008.1, Rsa1.0_01992.1_g00004.1, Rsa1.0_02852.1_g00004.1, Rsa1.0_00231.1_g00007.1, Rsa1.0_04218.1_g00008.1, Rsa1.0_02786.1_g00004.1, Rsa1.0_00069.1_g00028.1, Rsa1.0_01588.1_g00009.1, Rsa1.0_01969.1_g00005.1, Rsa1.0_02244.1_g00001.1,
Rsa1.0_00628.1_g00025.1, Rsa1.0_00165.1_g00006.1, Rsa1.0_00906.1_g00006.1, Rsa1.0_05435.1_g00003.1, Rsa1.0_01641.1_g00011.1, Rsa1.0_00121.1_g00022.1, Rsa1.0_00218.1_g00034.1, Rsa1.0_01441.1_g00005.1, Rsa1.0_00133.1_g00013.1, Rsa1.0_06445.1_g00001.1, Rsa1.0_00699.1_g00003.1, Rsa1.0_01960.1_g00004.1, Rsa1.0_01693.1_g00002.1, Rsa1.0_00354.1_g00006.1, Rsa1.0_04266.1_g00001.1, Rsa1.0_06699.1_g00001.1, Rsa1.0_00427.1_g00003.1, Rsa1.0_00033.1_g00004.1, Rsa1.0_03547.1_g00005.1, Rsa1.0_02672.1_g00003.1, Rsa1.0_01211.1_g00005.1, Rsa1.0_00280.1_g00027.1, Rsa1.0_02896.1_g00004.1, Rsa1.0_00348.1_g00001.1, Rsa1.0_06599.1_g00001.1,
Rsa1.0_03714.1_g00004.1, Rsa1.0_01463.1_g00003.1, Rsa1.0_00955.1_g00006.1, Rsa1.0_00131.1_g00051.1, Rsa1.0_00767.1_g00011.1, Rsa1.0_00793.1_g00013.1, Rsa1.0_04776.1_g00003.1, Rsa1.0_00525.1_g00017.1, Rsa1.0_00167.1_g00016.1, Rsa1.0_00104.1_g00044.1, Rsa1.0_00197.1_g00007.1, Rsa1.0_00019.1_g00056.1, Rsa1.0_00635.1_g00003.1, Rsa1.0_00920.1_g00012.1, Rsa1.0_00179.1_g00012.1, Rsa1.0_00525.1_g00002.1, Rsa1.0_01763.1_g00005.1, Rsa1.0_00019.1_g00014.1, Rsa1.0_00078.1_g00014.1, Rsa1.0_00237.1_g00002.1, Rsa1.0_00658.1_g00004.1, Rsa1.0_00583.1_g00007.1, Rsa1.0_04561.1_g00001.1, Rsa1.0_01979.1_g00008.1, Rsa1.0_01206.1_g00005.1,
Rsa1.0_04248.1_g00004.1, Rsa1.0_06549.1_g00001.1, Rsa1.0_02219.1_g00001.1, Rsa1.0_00931.1_g00004.1, Rsa1.0_03977.1_g00001.1, Rsa1.0_00044.1_g00060.1, Rsa1.0_00453.1_g00013.1, Rsa1.0_00947.1_g00009.1, Rsa1.0_01844.1_g00004.1, Rsa1.0_04648.1_g00001.1, Rsa1.0_01001.1_g00004.1, Rsa1.0_00632.1_g00023.1, Rsa1.0_00676.1_g00006.1, Rsa1.0_03619.1_g00001.1, Rsa1.0_01001.1_g00003.1, Rsa1.0_00005.1_g00022.1, Rsa1.0_00646.1_g00005.1, Rsa1.0_02543.1_g00004.1, Rsa1.0_01296.1_g00011.1, Rsa1.0_00851.1_g00010.1, Rsa1.0_02867.1_g00003.1, Rsa1.0_01390.1_g00004.1, Rsa1.0_00359.1_g00016.1, Rsa1.0_00069.1_g00041.1, Rsa1.0_02030.1_g00010.1,
Rsa1.0_01237.1_g00005.1, Rsa1.0_01573.1_g00002.1, Rsa1.0_00055.1_g00007.1, Rsa1.0_00002.1_g00069.1, Rsa1.0_03940.1_g00002.1, Rsa1.0_00030.1_g00050.1, Rsa1.0_00019.1_g00008.1, Rsa1.0_01478.1_g00001.1, Rsa1.0_03280.1_g00001.1, Rsa1.0_01958.1_g00010.1, Rsa1.0_01542.1_g00003.1, Rsa1.0_06021.1_g00002.1, Rsa1.0_01233.1_g00003.1, Rsa1.0_02786.1_g00003.1, Rsa1.0_00915.1_g00006.1, Rsa1.0_00027.1_g00057.1, Rsa1.0_00881.1_g00008.1, Rsa1.0_04852.1_g00005.1, Rsa1.0_04295.1_g00002.1, Rsa1.0_00350.1_g00014.1, Rsa1.0_03221.1_g00003.1, Rsa1.0_01701.1_g00004.1, Rsa1.0_01679.1_g00003.1, Rsa1.0_00080.1_g00009.1, Rsa1.0_03295.1_g00003.1,
Rsa1.0_03524.1_g00004.1, Rsa1.0_01998.1_g00004.1, Rsa1.0_03294.1_g00006.1, Rsa1.0_04079.1_g00005.1, Rsa1.0_00416.1_g00020.1, Rsa1.0_00384.1_g00018.1, Rsa1.0_01422.1_g00009.1, Rsa1.0_00376.1_g00010.1, Rsa1.0_00034.1_g00014.1, Rsa1.0_01651.1_g00005.1, Rsa1.0_01957.1_g00007.1, Rsa1.0_00088.1_g00004.1, Rsa1.0_00397.1_g00008.1, Rsa1.0_00100.1_g00034.1, Rsa1.0_00888.1_g00013.1, Rsa1.0_00017.1_g00136.1, Rsa1.0_00017.1_g00132.1, Rsa1.0_02204.1_g00002.1, Rsa1.0_00469.1_g00010.1, Rsa1.0_02527.1_g00003.1, Rsa1.0_01478.1_g00002.1, Rsa1.0_01729.1_g00003.1, Rsa1.0_05134.1_g00004.1, Rsa1.0_01424.1_g00001.1, Rsa1.0_00064.1_g00052.1,
Rsa1.0_00172.1_g00011.1, Rsa1.0_01453.1_g00006.1, Rsa1.0_07996.1_g00003.1, Rsa1.0_00064.1_g00019.1, Rsa1.0_00616.1_g00010.1, Rsa1.0_00772.1_g00008.1, Rsa1.0_00181.1_g00010.1, Rsa1.0_00014.1_g00023.1, Rsa1.0_00122.1_g00029.1, Rsa1.0_00027.1_g00024.1, Rsa1.0_00426.1_g00014.1, Rsa1.0_06168.1_g00003.1, Rsa1.0_01355.1_g00013.1, Rsa1.0_01397.1_g00014.1, Rsa1.0_00065.1_g00073.1, Rsa1.0_00165.1_g00007.1, Rsa1.0_03003.1_g00005.1, Rsa1.0_00015.1_g00021.1, Rsa1.0_01410.1_g00008.1, Rsa1.0_01561.1_g00001.1, Rsa1.0_00320.1_g00006.1, Rsa1.0_02684.1_g00005.1, Rsa1.0_00025.1_g00048.1, Rsa1.0_00576.1_g00001.1, Rsa1.0_00100.1_g00036.1,
Rsa1.0_00062.1_g00041.1, Rsa1.0_00188.1_g00007.1, Rsa1.0_00678.1_g00020.1, Rsa1.0_01966.1_g00008.1, Rsa1.0_02406.1_g00005.1, Rsa1.0_02792.1_g00005.1, Rsa1.0_00541.1_g00006.1, Rsa1.0_01183.1_g00008.1, Rsa1.0_01322.1_g00003.1, Rsa1.0_05823.1_g00003.1, Rsa1.0_00078.1_g00034.1, Rsa1.0_00509.1_g00008.1, Rsa1.0_01926.1_g00004.1, Rsa1.0_00285.1_g00006.1, Rsa1.0_00016.1_g00089.1, Rsa1.0_00284.1_g00015.1, Rsa1.0_00253.1_g00026.1, Rsa1.0_03984.1_g00003.1, Rsa1.0_00136.1_g00018.1, Rsa1.0_00124.1_g00004.1, Rsa1.0_00699.1_g00001.1, Rsa1.0_06439.1_g00002.1, Rsa1.0_00231.1_g00015.1, Rsa1.0_02505.1_g00007.1, Rsa1.0_01719.1_g00003.1,
Rsa1.0_00196.1_g00009.1, Rsa1.0_01969.1_g00006.1, Rsa1.0_05748.1_g00002.1, Rsa1.0_00678.1_g00014.1, Rsa1.0_04563.1_g00004.1, Rsa1.0_01926.1_g00003.1, Rsa1.0_00959.1_g00014.1, Rsa1.0_06690.1_g00001.1, Rsa1.0_00246.1_g00020.1, Rsa1.0_00435.1_g00011.1, Rsa1.0_00123.1_g00056.1, Rsa1.0_01046.1_g00011.1, Rsa1.0_01495.1_g00006.1, Rsa1.0_00329.1_g00037.1, Rsa1.0_03738.1_g00001.1, Rsa1.0_01719.1_g00002.1, Rsa1.0_02505.1_g00006.1, Rsa1.0_00145.1_g00007.1, Rsa1.0_00194.1_g00008.1, Rsa1.0_00119.1_g00004.1, Rsa1.0_04005.1_g00005.1, Rsa1.0_00087.1_g00060.1, Rsa1.0_00524.1_g00022.1, Rsa1.0_04405.1_g00003.1, Rsa1.0_00025.1_g00030.1,
Rsa1.0_03953.1_g00003.1, Rsa1.0_00506.1_g00003.1, Rsa1.0_02196.1_g00005.1, Rsa1.0_01651.1_g00007.1, Rsa1.0_02346.1_g00004.1, Rsa1.0_03976.1_g00002.1, Rsa1.0_04238.1_g00003.1, Rsa1.0_00708.1_g00004.1, Rsa1.0_01735.1_g00002.1, Rsa1.0_00129.1_g00016.1, Rsa1.0_02896.1_g00005.1, Rsa1.0_02020.1_g00015.1, Rsa1.0_00040.1_g00019.1, Rsa1.0_06408.1_g00002.1, Rsa1.0_00087.1_g00025.1, Rsa1.0_00043.1_g00034.1, Rsa1.0_02003.1_g00007.1, Rsa1.0_07996.1_g00004.1, Rsa1.0_02516.1_g00001.1, Rsa1.0_00350.1_g00006.1, Rsa1.0_00464.1_g00012.1, Rsa1.0_00655.1_g00015.1, Rsa1.0_00047.1_g00023.1, Rsa1.0_02314.1_g00005.1, Rsa1.0_02715.1_g00007.1,
Rsa1.0_01786.1_g00015.1, Rsa1.0_00916.1_g00006.1, Rsa1.0_00363.1_g00011.1, Rsa1.0_01704.1_g00002.1, Rsa1.0_02652.1_g00001.1, Rsa1.0_02212.1_g00010.1, Rsa1.0_01844.1_g00003.1, Rsa1.0_04062.1_g00004.1, Rsa1.0_04399.1_g00003.1, Rsa1.0_02774.1_g00005.1, Rsa1.0_01591.1_g00015.1, Rsa1.0_03101.1_g00002.1, Rsa1.0_05422.1_g00001.1, Rsa1.0_00354.1_g00011.1, Rsa1.0_00697.1_g00006.1, Rsa1.0_02303.1_g00005.1, Rsa1.0_01462.1_g00007.1, Rsa1.0_00075.1_g00022.1, Rsa1.0_01186.1_g00004.1, Rsa1.0_00035.1_g00015.1, Rsa1.0_00571.1_g00029.1, Rsa1.0_00344.1_g00019.1, Rsa1.0_01485.1_g00008.1, Rsa1.0_01763.1_g00001.1, Rsa1.0_01434.1_g00007.1,
Rsa1.0_00087.1_g00069.1, Rsa1.0_03319.1_g00002.1, Rsa1.0_00134.1_g00020.1, Rsa1.0_00134.1_g00019.1, Rsa1.0_06051.1_g00002.1, Rsa1.0_00482.1_g00003.1, Rsa1.0_04422.1_g00003.1, Rsa1.0_00019.1_g00027.1, Rsa1.0_03271.1_g00003.1, Rsa1.0_00247.1_g00013.1, Rsa1.0_03155.1_g00002.1, Rsa1.0_05081.1_g00003.1, Rsa1.0_01281.1_g00003.1, Rsa1.0_00663.1_g00010.1, Rsa1.0_01149.1_g00013.1, Rsa1.0_02340.1_g00008.1, Rsa1.0_01340.1_g00005.1, Rsa1.0_00029.1_g00007.1, Rsa1.0_01955.1_g00005.1, Rsa1.0_00345.1_g00003.1, Rsa1.0_00087.1_g00026.1, Rsa1.0_01568.1_g00002.1, Rsa1.0_02840.1_g00002.1, Rsa1.0_00019.1_g00009.1, Rsa1.0_05410.1_g00002.1,
Rsa1.0_00032.1_g00033.1, Rsa1.0_01112.1_g00002.1, Rsa1.0_00002.1_g00100.1, Rsa1.0_02432.1_g00006.1, Rsa1.0_00383.1_g00013.1, Rsa1.0_00107.1_g00052.1, Rsa1.0_00773.1_g00003.1, Rsa1.0_00293.1_g00018.1, Rsa1.0_00596.1_g00007.1, Rsa1.0_00035.1_g00031.1, Rsa1.0_05669.1_g00003.1, Rsa1.0_01313.1_g00001.1, Rsa1.0_03956.1_g00006.1, Rsa1.0_01396.1_g00003.1, Rsa1.0_00926.1_g00025.1, Rsa1.0_03243.1_g00003.1, Rsa1.0_01992.1_g00005.1, Rsa1.0_00128.1_g00027.1, Rsa1.0_02043.1_g00009.1, Rsa1.0_05081.1_g00002.1, Rsa1.0_00632.1_g00026.1, Rsa1.0_01527.1_g00003.1, Rsa1.0_05910.1_g00002.1, Rsa1.0_00985.1_g00006.1, Rsa1.0_01192.1_g00004.1,
Rsa1.0_00734.1_g00013.1, Rsa1.0_00394.1_g00025.1, Rsa1.0_00088.1_g00030.1, Rsa1.0_02648.1_g00004.1, Rsa1.0_00852.1_g00005.1, Rsa1.0_05235.1_g00001.1, Rsa1.0_00413.1_g00005.1, Rsa1.0_00524.1_g00009.1, Rsa1.0_00089.1_g00004.1, Rsa1.0_00363.1_g00007.1, Rsa1.0_00100.1_g00037.1, Rsa1.0_01633.1_g00008.1, Rsa1.0_01077.1_g00015.1, Rsa1.0_03280.1_g00005.1, Rsa1.0_00551.1_g00006.1, Rsa1.0_01876.1_g00004.1, Rsa1.0_03601.1_g00004.1, Rsa1.0_03834.1_g00004.1, Rsa1.0_03191.1_g00003.1, Rsa1.0_01661.1_g00004.1, Rsa1.0_00027.1_g00029.1, Rsa1.0_04249.1_g00002.1, Rsa1.0_01092.1_g00013.1, Rsa1.0_00340.1_g00025.1, Rsa1.0_00519.1_g00007.1,
Rsa1.0_02492.1_g00003.1, Rsa1.0_00387.1_g00004.1, Rsa1.0_00465.1_g00010.1, Rsa1.0_00856.1_g00003.1, Rsa1.0_01234.1_g00008.1, Rsa1.0_00010.1_g00004.1, Rsa1.0_05472.1_g00003.1, Rsa1.0_00468.1_g00001.1, Rsa1.0_00158.1_g00002.1, Rsa1.0_01440.1_g00011.1, Rsa1.0_05884.1_g00002.1, Rsa1.0_00389.1_g00016.1, Rsa1.0_00708.1_g00003.1, Rsa1.0_03724.1_g00003.1, Rsa1.0_00010.1_g00008.1, Rsa1.0_02116.1_g00003.1, Rsa1.0_00617.1_g00010.1, Rsa1.0_00179.1_g00026.1, Rsa1.0_01943.1_g00003.1, Rsa1.0_00822.1_g00010.1, Rsa1.0_01126.1_g00005.1, Rsa1.0_02365.1_g00002.1, Rsa1.0_00341.1_g00039.1, Rsa1.0_00016.1_g00025.1, Rsa1.0_00007.1_g00010.1,
Rsa1.0_05354.1_g00001.1, Rsa1.0_00047.1_g00027.1, Rsa1.0_03499.1_g00001.1, Rsa1.0_00065.1_g00034.1, Rsa1.0_06537.1_g00001.1, Rsa1.0_01976.1_g00008.1, Rsa1.0_00401.1_g00014.1, Rsa1.0_01438.1_g00001.1, Rsa1.0_00019.1_g00064.1, Rsa1.0_00208.1_g00007.1, Rsa1.0_01043.1_g00003.1, Rsa1.0_00092.1_g00008.1, Rsa1.0_00505.1_g00010.1, Rsa1.0_00294.1_g00017.1, Rsa1.0_02401.1_g00007.1, Rsa1.0_04973.1_g00003.1, Rsa1.0_00233.1_g00002.1, Rsa1.0_00080.1_g00010.1, Rsa1.0_00542.1_g00006.1, Rsa1.0_02922.1_g00010.1, Rsa1.0_00005.1_g00023.1, Rsa1.0_00198.1_g00028.1, Rsa1.0_00251.1_g00009.1, Rsa1.0_00826.1_g00015.1, Rsa1.0_05669.1_g00001.1,
Rsa1.0_01449.1_g00007.1, Rsa1.0_01978.1_g00004.1, Rsa1.0_01587.1_g00005.1, Rsa1.0_04444.1_g00002.1, Rsa1.0_00047.1_g00018.1, Rsa1.0_01125.1_g00006.1, Rsa1.0_00867.1_g00012.1, Rsa1.0_01352.1_g00004.1, Rsa1.0_00058.1_g00019.1, Rsa1.0_02027.1_g00003.1, Rsa1.0_02157.1_g00012.1, Rsa1.0_01018.1_g00005.1, Rsa1.0_00127.1_g00012.1, Rsa1.0_04852.1_g00006.1, Rsa1.0_00107.1_g00059.1, Rsa1.0_03490.1_g00001.1, Rsa1.0_01865.1_g00008.1, Rsa1.0_02470.1_g00001.1, Rsa1.0_00055.1_g00067.1, Rsa1.0_00067.1_g00013.1, Rsa1.0_04894.1_g00004.1, Rsa1.0_00035.1_g00016.1, Rsa1.0_05255.1_g00001.1, Rsa1.0_01234.1_g00009.1, Rsa1.0_02692.1_g00005.1,
Rsa1.0_00192.1_g00004.1, Rsa1.0_00115.1_g00010.1, Rsa1.0_00321.1_g00014.1, Rsa1.0_04385.1_g00001.1, Rsa1.0_01016.1_g00013.1, Rsa1.0_02028.1_g00007.1, Rsa1.0_00697.1_g00005.1, Rsa1.0_00100.1_g00033.1, Rsa1.0_03984.1_g00002.1, Rsa1.0_00694.1_g00014.1, Rsa1.0_02053.1_g00007.1, Rsa1.0_05407.1_g00001.1, Rsa1.0_03028.1_g00002.1, Rsa1.0_00611.1_g00005.1, Rsa1.0_00015.1_g00066.1, Rsa1.0_02039.1_g00004.1, Rsa1.0_00758.1_g00005.1, Rsa1.0_00071.1_g00021.1, Rsa1.0_00273.1_g00023.1, Rsa1.0_01313.1_g00002.1, Rsa1.0_02179.1_g00001.1, Rsa1.0_00269.1_g00009.1, Rsa1.0_00092.1_g00026.1, Rsa1.0_00782.1_g00014.1, Rsa1.0_02589.1_g00008.1,
Rsa1.0_01118.1_g00003.1, Rsa1.0_02422.1_g00007.1, Rsa1.0_00620.1_g00002.1, Rsa1.0_01541.1_g00001.1, Rsa1.0_02628.1_g00001.1, Rsa1.0_04573.1_g00004.1, Rsa1.0_01077.1_g00012.1, Rsa1.0_04942.1_g00005.1, Rsa1.0_00551.1_g00007.1, Rsa1.0_01292.1_g00009.1, Rsa1.0_01419.1_g00008.1, Rsa1.0_01719.1_g00004.1, Rsa1.0_04405.1_g00002.1, Rsa1.0_03962.1_g00002.1, Rsa1.0_00329.1_g00007.1, Rsa1.0_00376.1_g00014.1, Rsa1.0_00087.1_g00089.1, Rsa1.0_00387.1_g00002.1, Rsa1.0_00688.1_g00005.1, Rsa1.0_00065.1_g00033.1, Rsa1.0_05864.1_g00001.1, Rsa1.0_00181.1_g00008.1, Rsa1.0_06386.1_g00001.1, Rsa1.0_00380.1_g00002.1, Rsa1.0_00706.1_g00015.1,
Rsa1.0_00124.1_g00008.1, Rsa1.0_03948.1_g00001.1, Rsa1.0_02209.1_g00005.1, Rsa1.0_04107.1_g00001.1, Rsa1.0_02416.1_g00005.1, Rsa1.0_00526.1_g00011.1, Rsa1.0_02043.1_g00012.1, Rsa1.0_00033.1_g00008.1, Rsa1.0_07010.1_g00002.1, Rsa1.0_00056.1_g00066.1, Rsa1.0_00031.1_g00019.1, Rsa1.0_00283.1_g00008.1, Rsa1.0_05217.1_g00003.1, Rsa1.0_04714.1_g00001.1, Rsa1.0_00123.1_g00057.1, Rsa1.0_00047.1_g00024.1, Rsa1.0_04296.1_g00005.1, Rsa1.0_04893.1_g00003.1, Rsa1.0_06019.1_g00001.1, Rsa1.0_06721.1_g00001.1, Rsa1.0_01023.1_g00009.1, Rsa1.0_00250.1_g00015.1, Rsa1.0_02506.1_g00002.1, Rsa1.0_00009.1_g00015.1, Rsa1.0_00481.1_g00010.1,
Rsa1.0_00205.1_g00033.1, Rsa1.0_04065.1_g00005.1, Rsa1.0_02341.1_g00003.1, Rsa1.0_00017.1_g00116.1, Rsa1.0_00198.1_g00027.1, Rsa1.0_01806.1_g00007.1, Rsa1.0_01587.1_g00006.1, Rsa1.0_00542.1_g00007.1, Rsa1.0_00484.1_g00009.1, Rsa1.0_00230.1_g00017.1, Rsa1.0_01734.1_g00002.1, Rsa1.0_00214.1_g00008.1, Rsa1.0_00040.1_g00020.1, Rsa1.0_00085.1_g00009.1, Rsa1.0_00543.1_g00014.1, Rsa1.0_03498.1_g00006.1, Rsa1.0_00284.1_g00027.1, Rsa1.0_01039.1_g00005.1, Rsa1.0_00512.1_g00019.1, Rsa1.0_02711.1_g00006.1, Rsa1.0_01077.1_g00013.1, Rsa1.0_00476.1_g00024.1, Rsa1.0_02730.1_g00001.1, Rsa1.0_03786.1_g00003.1, Rsa1.0_00237.1_g00001.1,
Rsa1.0_00006.1_g00054.1, Rsa1.0_00112.1_g00032.1, Rsa1.0_02148.1_g00005.1, Rsa1.0_00044.1_g00034.1, Rsa1.0_01500.1_g00002.1, Rsa1.0_06940.1_g00002.1, Rsa1.0_02295.1_g00005.1, Rsa1.0_05043.1_g00002.1, Rsa1.0_01719.1_g00001.1, Rsa1.0_00014.1_g00022.1, Rsa1.0_00485.1_g00009.1, Rsa1.0_02085.1_g00002.1, Rsa1.0_00005.1_g00015.1, Rsa1.0_00383.1_g00019.1, Rsa1.0_00096.1_g00034.1, Rsa1.0_00053.1_g00017.1, Rsa1.0_00067.1_g00069.1, Rsa1.0_00554.1_g00003.1, Rsa1.0_01909.1_g00002.1, Rsa1.0_01925.1_g00003.1, Rsa1.0_00739.1_g00002.1, Rsa1.0_00128.1_g00010.1, Rsa1.0_00178.1_g00003.1, Rsa1.0_02667.1_g00003.1, Rsa1.0_00233.1_g00001.1,
Rsa1.0_04107.1_g00002.1, Rsa1.0_03860.1_g00004.1, Rsa1.0_00582.1_g00017.1, Rsa1.0_06737.1_g00002.1, Rsa1.0_02834.1_g00004.1, Rsa1.0_01883.1_g00008.1
